umbelliferone biosynthesis

Organism: Calotropis gigantea
Source: CgiganteaCyc enzyme list, placed on PMN pathways by enzyme name (computationally predicted pathway/genome database)

Reactions in order:
1. 4-coumarate + coenzyme A + ATP => (E)-4-coumaroyl-CoA + AMP + diphosphate (EC 6.2.1.12; 4-COUMARATE--COA-LIGASE-RXN)
   enzyme: 4-coumarate--CoA ligase, encoded by CAL_G017462, CAL_G007140, CAL_G007139, CAL_G004973, CAL_G014431, CAL_G007141
2. (E)-4-coumaroyl-CoA + 2-oxoglutarate + dioxygen => 2,4-dihydroxycinnamoyl-CoA + succinate + CO2 (EC 1.14.11; RXN-12963)
   enzyme: 4-coumaroyl 2-hydroxylase, encoded by CAL_G017837, CAL_G004405
3. 2,4-dihydroxycinnamoyl-CoA => umbelliferone + coenzyme A (RXN-12965; spontaneous)

Genes (8): CAL_G017462, CAL_G007140, CAL_G007139, CAL_G004973, CAL_G014431, CAL_G007141, CAL_G017837, CAL_G004405

Identifier: PWY-6982
Pathway class: Coumarins Biosynthesis
Linked pathways: 4-coumarate -> phenylpropanoid biosynthesis, initial reactions
Evidence in the reference record: computational

Summary (from the reference record of this pathway):
Umbelliferone is a coumarin found in all higher plants and an important intermediate in the synthesis of more complex derivatives, such as poly-hydroxylated/methoxylated/prenylated coumarins, furanocoumarins and pyranocoumarins. Early tracer experiments performed with Anthoxanthum nitens (vanilla grass) and Melilotus officinalis [PMID 13805037] and with Lavandula angustifolia (lavender) [PMID 13873722] showed that cinnamate is incorporated into coumarin and 7-hydroxycoumarins and that para-hydroxylation was a prerequisite for ortho-hydroxylation. These observations lead to proposing that umbelliferone is formed after the ortho-hydroxylation of 4-coumarate that leads to synthesis of 2,4-dihydroxycinnamate, and that the latter is subsequently transformed into umbelliferone by the spontaneous closure of the lactone ring, which occurs under acidic or neutral conditions (reviewed in ). 4-coumaroyl 2'-hydroxylase, a 2-oxoglutarate-dependent dioxygenase enzyme that catalyzes this hydroxylation, was identified much later from the common rue, Ruta graveolens [PMID 22168819]. The purified enzyme could not accept 4-coumarate, but catalyzed the hydroxylation of the activated form 4-coumaroyl-CoA, producing 2,4-dihydroxycinnamate which undergoes spontaneous lactonization to form umbelliferone. The same enzyme can also hydroxylate 6'-hydroxyferuloyl-CoA, forming 6'-hydroxyferuloyl-CoA that lactonizes spontaneously to form scopoletin [PMID 22168819] (see scopoletin biosynthesis). and
